# Glycosphingolipid biosynthesis - lacto and neolacto series - Artibeus jamaicensis (Jamaican fruit-eating bat)
KEGG pathway ajm00601
Organism: Artibeus jamaicensis (Jamaican fruit-eating bat) (Eukaryotes > Animals > Mammals > Chiroptera)
Projected from a reference pathway through KEGG orthologs, so not all of it need apply to this organism.
Class: Metabolism > Glycan biosynthesis and metabolism

## Glycosphingolipid biosynthesis, lacto-series, LacCer => Lc4Cer (module M00070, complete in this genome)
1) Lactosylceramide => Lc3Cer. UDP-N-acetyl-D-glucosamine + Lactosylceramide <=> UDP + Lc3Cer (R05971, EC 2.4.1.206). Catalysed by beta-1,3-N-acetylglucosaminyltransferase 5: B3GNT5 (119056467).
2) Lc3Cer => Lc4Cer. UDP-D-galactose + Lc3Cer <=> UDP + Lc4Cer (R06006, EC 2.4.1.86). Catalysed by beta-1,3-galactosyltransferase 5: B3GALT5 (119048824); beta-1,3-galactosyltransferase 1: B3GALT1 (119045823); beta-1,3-galactosyltransferase 2: B3GALT2 (119047463).

## Further reactions
Lc3Cer => Paragloboside. UDP-D-galactose + Lc3Cer <=> UDP + Paragloboside (R05977, EC 2.4.1.275, 2.4.1.-). Catalysed by beta-1,4-galactosyltransferase 1: B4GALT1 (119060005); beta-1,4-galactosyltransferase 2: B4GALT2 (119052444); beta-1,4-galactosyltransferase 3: B4GALT3 (119052625); beta-1,4-galactosyltransferase 4: B4GALT4 (119059204).
Lc4Cer => 3'-isoLM1. CMP-N-acetylneuraminate + Lc4Cer <=> CMP + 3'-isoLM1 (R06153, EC 2.4.3.6). Catalysed by N-acetyllactosaminide alpha-2,3-sialyltransferase (sialyltransferase 6): ST3GAL3 (119052355); beta-galactoside alpha-2,3-sialyltransferase (sialyltransferase 4C): ST3GAL4 (119041046).
Lc4Cer => IV2Fuc-Lc4Cer. GDP-L-fucose + Lc4Cer <=> GDP + IV2Fuc-Lc4Cer (R06156, EC 2.4.1.69). Catalysed by galactoside 2-L-fucosyltransferase 1/2: FUT1 (119043799), 119044277.
IV2Fuc-Lc4Cer => Type IA glycolipid. UDP-N-acetyl-D-galactosamine + IV2Fuc-Lc4Cer <=> UDP + Type IA glycolipid (R06167, EC 2.4.1.40). Catalysed by histo-blood group ABO system transferase: ABO (119037339).
IV2Fuc-Lc4Cer => Type IB glycolipid. UDP-D-galactose + IV2Fuc-Lc4Cer <=> UDP + Type IB glycolipid (R06168, EC 2.4.1.37). Catalysed by histo-blood group ABO system transferase: ABO.
Lc4Cer => (Gal)3 (Glc)1 (GlcNAc)1 (Cer)1. UDP-D-galactose + Lc4Cer <=> UDP + G00038 (R06169, EC 2.4.1.87). Catalysed by N-acetyllactosaminide 3-alpha-galactosyltransferase: GGTA1 (119046898).
(Gal)3 (Glc)1 (GlcNAc)1 (Cer)1 => Type IB glycolipid. GDP-L-fucose + G00038 <=> GDP + Type IB glycolipid (R06170, EC 2.4.1.69). Catalysed by galactoside 2-L-fucosyltransferase 1/2: FUT1, 119044277.
Paragloboside => nLc5Cer. UDP-N-acetyl-D-glucosamine + Paragloboside <=> UDP + nLc5Cer (R05975, EC 2.4.1.149). Catalysed by N-acetyllactosaminide beta-1,3-N-acetylglucosaminyltransferase: B3GNT2 (119062579).
nLc5Cer => nLc6Cer. UDP-D-galactose + nLc5Cer <=> UDP + nLc6Cer (R06033, EC 2.4.1.-). Catalysed by beta-1,4-galactosyltransferase 1: B4GALT1; beta-1,4-galactosyltransferase 3: B4GALT3; beta-1,4-galactosyltransferase 4: B4GALT4.
nLc6Cer => nLc7Cer. UDP-N-acetyl-D-glucosamine + nLc6Cer <=> UDP + nLc7Cer (R05974, EC 2.4.1.149). Catalysed by N-acetyllactosaminide beta-1,3-N-acetylglucosaminyltransferase: B3GNT2.
nLc6Cer => VI2Fuc-nLc6. GDP-L-fucose + nLc6Cer <=> GDP + VI2Fuc-nLc6 (R06035, EC 2.4.1.69). Catalysed by galactoside 2-L-fucosyltransferase 1/2: FUT1, 119044277.
VI2Fuc-nLc6 => (Gal)3 (Glc)1 (GlcNAc)2 (LFuc)2 (Cer)1. GDP-L-fucose + VI2Fuc-nLc6 <=> GDP + G00081 (R06076, EC 2.4.1.152). Catalysed by 4-galactosyl-N-acetylglucosaminide 3-alpha-L-fucosyltransferase: FUT9 (119048781); galactoside alpha-1,3-fucosyltransferase 4: FUT4 (119062468).
(Gal)3 (Glc)1 (GlcNAc)2 (LFuc)2 (Cer)1 => Trifucosyl Lewis y. GDP-L-fucose + G00081 <=> GDP + Trifucosyl Lewis y (R06227, EC 2.4.1.152, 2.4.1.-). Catalysed by 4-galactosyl-N-acetylglucosaminide 3-alpha-L-fucosyltransferase: FUT9; galactoside alpha-1,3-fucosyltransferase 4: FUT4.
VI2Fuc-nLc6 => (Gal)4 (Glc)1 (GlcNAc)2 (LFuc)1 (Cer)1. UDP-D-galactose + VI2Fuc-nLc6 <=> UDP + G00083 (R06190, EC 2.4.1.37). Catalysed by histo-blood group ABO system transferase: ABO.
VI2Fuc-nLc6 => (Gal)3 (GalNAc)1 (Glc)1 (GlcNAc)2 (LFuc)1 (Cer)1. UDP-N-acetyl-D-galactosamine + VI2Fuc-nLc6 <=> UDP + G00072 (R06193, EC 2.4.1.40). Catalysed by histo-blood group ABO system transferase: ABO.
nLc6Cer => VI3NeuAc-nLc6Cer. CMP-N-acetylneuraminate + nLc6Cer <=> CMP + VI3NeuAc-nLc6Cer (R06037, EC 2.4.3.6). Catalysed by N-acetyllactosaminide alpha-2,3-sialyltransferase (sialyltransferase 10): ST3GAL6 (119056514).
nLc6Cer => V3Fuc-nLc6Cer. GDP-L-fucose + nLc6Cer <=> GDP + V3Fuc-nLc6Cer (R06038, EC 2.4.1.152, 2.4.1.-). Catalysed by 4-galactosyl-N-acetylglucosaminide 3-alpha-L-fucosyltransferase: FUT9; galactoside alpha-1,3-fucosyltransferase 4: FUT4.
V3Fuc-nLc6Cer => V3Fuc,III3Fuc-nLc6Cer. GDP-L-fucose + V3Fuc-nLc6Cer <=> GDP + V3Fuc,III3Fuc-nLc6Cer (R06221, EC 2.4.1.152, 2.4.1.-). Catalysed by 4-galactosyl-N-acetylglucosaminide 3-alpha-L-fucosyltransferase: FUT9; galactoside alpha-1,3-fucosyltransferase 4: FUT4.
nLc6Cer => (Gal)3 (Glc)1 (GlcNAc)3 (Cer)1. UDP-N-acetyl-D-glucosamine + nLc6Cer <=> UDP + G00077 (R06189, EC 2.4.1.150). Catalysed by N-acetyllactosaminide beta-1,6-N-acetylglucosaminyltransferase: GCNT2 (119034527).
nLc6Cer => III3Fuc-nLc6Cer. GDP-L-fucose + nLc6Cer <=> GDP + III3Fuc-nLc6Cer (R06230, EC 2.4.1.152, 2.4.1.-). Catalysed by 4-galactosyl-N-acetylglucosaminide 3-alpha-L-fucosyltransferase: FUT9; galactoside alpha-1,3-fucosyltransferase 4: FUT4.
Paragloboside => IV3Gala-nLc4-Cer. UDP-D-galactose + Paragloboside <=> UDP + IV3Gala-nLc4-Cer (R05978, EC 2.4.1.87). Catalysed by N-acetyllactosaminide 3-alpha-galactosyltransferase: GGTA1.
IV3Gala-nLc4-Cer => Type II B antigen. GDP-L-fucose + IV3Gala-nLc4-Cer <=> GDP + Type II B antigen (R06027, EC 2.4.1.-). Catalysed by galactoside 2-L-fucosyltransferase 1/2: FUT1, 119044277.
Paragloboside => IV2Fuc-nLc4Cer. GDP-L-fucose + Paragloboside <=> GDP + IV2Fuc-nLc4Cer (R06024, EC 2.4.1.69). Catalysed by galactoside 2-L-fucosyltransferase 1/2: FUT1, 119044277.
IV2Fuc-nLc4Cer => Type II B antigen. UDP-D-galactose + IV2Fuc-nLc4Cer <=> UDP + Type II B antigen (R06029, EC 2.4.1.37). Catalysed by histo-blood group ABO system transferase: ABO.
IV2Fuc-nLc4Cer => III3,IV2Fuc-nLc4Cer. GDP-L-fucose + IV2Fuc-nLc4Cer <=> GDP + III3,IV2Fuc-nLc4Cer (R06095, EC 2.4.1.152, 2.4.1.-). Catalysed by 4-galactosyl-N-acetylglucosaminide 3-alpha-L-fucosyltransferase: FUT9; galactoside alpha-1,3-fucosyltransferase 4: FUT4.
IV2Fuc-nLc4Cer => Type II A antigen. UDP-N-acetyl-D-galactosamine + IV2Fuc-nLc4Cer <=> UDP + Type II A antigen (R06187, EC 2.4.1.40). Catalysed by histo-blood group ABO system transferase: ABO.
Paragloboside => III3Fuc-nLc4Cer. GDP-L-fucose + Paragloboside <=> GDP + III3Fuc-nLc4Cer (R06025, EC 2.4.1.152, 2.4.1.-). Catalysed by 4-galactosyl-N-acetylglucosaminide 3-alpha-L-fucosyltransferase: FUT9; galactoside alpha-1,3-fucosyltransferase 4: FUT4.
Paragloboside => Sialyl-3-paragloboside. CMP-N-acetylneuraminate + Paragloboside <=> CMP + Sialyl-3-paragloboside (R06026, EC 2.4.3.6). Catalysed by N-acetyllactosaminide alpha-2,3-sialyltransferase (sialyltransferase 10): ST3GAL6.
Sialyl-3-paragloboside => 3',8'-LD1. CMP-N-acetylneuraminate + Sialyl-3-paragloboside <=> CMP + 3',8'-LD1 (R06032, EC 2.4.3.8). Catalysed by alpha-N-acetylneuraminate alpha-2,8-sialyltransferase (sialyltransferase 8A): ST8SIA1 (119048980).
Sialyl-3-paragloboside => IV3NeuAc,III3Fuc-nLc4Cer. GDP-L-fucose + Sialyl-3-paragloboside <=> GDP + IV3NeuAc,III3Fuc-nLc4Cer (R06075, EC 2.4.1.-). Catalysed by galactoside alpha-1,3-fucosyltransferase 4: FUT4; galactoside alpha-1,3-fucosyltransferase 7: FUT7 (119036155).
Sialyl-3-paragloboside => IV4GalNAcb-SPG ganglioside. Sialyl-3-paragloboside + UDP-N-acetyl-D-galactosamine <=> IV4GalNAcb-SPG ganglioside + UDP (R13169, EC 2.4.1.165). Catalysed by beta-1,4-N-acetylgalactosaminyltransferase 2: B4GALNT2 (119052633).
Paragloboside => IV4Gala-nLc4-Cer. UDP-D-galactose + Paragloboside <=> UDP + IV4Gala-nLc4-Cer (R11375, EC 2.4.1.228). Catalysed by lactosylceramide 4-alpha-galactosyltransferase: A4GALT (119060201).
Paragloboside => PX2. UDP-N-acetyl-D-galactosamine + Paragloboside <=> UDP + PX2 (R11378, EC 2.4.1.79). Catalysed by galactosylgalactosylglucosylceramide beta-D-acetylgalactosaminyltransferase: B3GALNT1 (119046051).
Gal-TypeIIA glycolipid => Type IIIH glycolipid. GDP-L-fucose + Gal-TypeIIA glycolipid <=> GDP + Type IIIH glycolipid (R06031, EC 2.4.1.69). Catalysed by galactoside 2-L-fucosyltransferase 1/2: FUT1, 119044277.
Type IIIH glycolipid => Type IIIA glycolipid. UDP-N-acetyl-D-galactosamine + Type IIIH glycolipid <=> UDP + Type IIIA glycolipid (R06197, EC 2.4.1.40). Catalysed by histo-blood group ABO system transferase: ABO.
nLc8Cer => (Gal)4 (Glc)1 (GlcNAc)3 (LFuc)1 (Cer)1. GDP-L-fucose + nLc8Cer <=> GDP + G00084 (R06039, EC 2.4.1.152, 2.4.1.-). Catalysed by 4-galactosyl-N-acetylglucosaminide 3-alpha-L-fucosyltransferase: FUT9; galactoside alpha-1,3-fucosyltransferase 4: FUT4.
(Gal)4 (Glc)1 (GlcNAc)3 (LFuc)1 (Cer)1 => (Gal)4 (Glc)1 (GlcNAc)3 (LFuc)2 (Cer)1. GDP-L-fucose + G00084 <=> GDP + G00085 (R06222, EC 2.4.1.152, 2.4.1.-). Catalysed by 4-galactosyl-N-acetylglucosaminide 3-alpha-L-fucosyltransferase: FUT9; galactoside alpha-1,3-fucosyltransferase 4: FUT4.
(Gal)4 (Glc)1 (GlcNAc)3 (LFuc)2 (Cer)1 => (Gal)4 (Glc)1 (GlcNAc)3 (LFuc)3 (Cer)1. GDP-L-fucose + G00085 <=> GDP + G00086 (R06224, EC 2.4.1.152, 2.4.1.-). Catalysed by 4-galactosyl-N-acetylglucosaminide 3-alpha-L-fucosyltransferase: FUT9; galactoside alpha-1,3-fucosyltransferase 4: FUT4.
(Gal)4 (GalNAc)1 (Glc)1 (GlcNAc)2 (LFuc)1 (Cer)1 => (Gal)4 (GalNAc)1 (Glc)1 (GlcNAc)2 (LFuc)2 (Cer)1. GDP-L-fucose + G00073 <=> GDP + G00074 (R06041, EC 2.4.1.69). Catalysed by galactoside 2-L-fucosyltransferase 1/2: FUT1, 119044277.
(Gal)4 (GalNAc)1 (Glc)1 (GlcNAc)2 (LFuc)2 (Cer)1 => Type IIIAb. UDP-N-acetyl-D-galactosamine + G00074 <=> UDP + Type IIIAb (R06191, EC 2.4.1.40). Catalysed by histo-blood group ABO system transferase: ABO.
GDP-L-fucose + iso-nLc8Cer <=> GDP + Monofucosyllactoisooctaosylceramide (R06085, EC 2.4.1.69). Catalysed by galactoside 2-L-fucosyltransferase 1/2: FUT1, 119044277.
GDP-L-fucose + Monofucosyllactoisooctaosylceramide <=> GDP + G00079 (R06086, EC 2.4.1.69). Catalysed by galactoside 2-L-fucosyltransferase 1/2: FUT1, 119044277.
GDP-L-fucose + iso-nLc8Cer <=> GDP + Monofucosyllactoisooctaosylceramide (R06089, EC 2.4.1.69). Catalysed by galactoside 2-L-fucosyltransferase 1/2: FUT1, 119044277.
GDP-L-fucose + Monofucosyllactoisooctaosylceramide <=> GDP + G00079 (R06090, EC 2.4.1.69). Catalysed by galactoside 2-L-fucosyltransferase 1/2: FUT1, 119044277.

## Modules complete in this genome
Glycosphingolipid biosynthesis, lacto-series, LacCer => Lc4Cer (M00070)
Glycosphingolipid biosynthesis, neolacto-series, LacCer => nLc4Cer (M00071)
